Pathway: Other types of O-glycan biosynthesis - Antechinus flavipes (yellow-footed antechinus)
KEGG pathway afz00514
Organism: Antechinus flavipes (yellow-footed antechinus) (Eukaryotes > Animals > Mammals > other Metatheria)
Projected from a reference pathway through KEGG orthologs, so not all of it need apply to this organism.
Class: Metabolism > Glycan biosynthesis and metabolism

O-linked glycosylation is the attachment of monosaccharides to the hydroxyl groups of amino acids, mostly serine and threonine, and is found in eukaryotes, archaea and bacteria. O-glycans exhibit diverse types of modifications where the innermost monosaccharide is N-acetylgalactosamine (map00512), mannose in mammals (map00515), and others (this map) including N-acetylglucosamine, fucose, glucose, galactose, mannose in yeast and arabinose in plants.

Reactions:
UDP-alpha-D-galactose + Procollagen 5-hydroxy-L-lysine <=> UDP + 5-(D-Galactosyloxy)-L-lysine-procollagen (R03380, EC 2.4.1.50). Catalysed by collagen beta-1,O-galactosyltransferase: COLGALT1 (127544669), COLGALT2 (127562807); lysyl hydroxylase/galactosyltransferase/glucosyltransferase: PLOD3 (127560952).
UDP-glucose + 5-(D-Galactosyloxy)-L-lysine-procollagen <=> UDP + 1,2-D-Glucosyl-5-D-(galactosyloxy)-L-lysine-procollagen (R04491, EC 2.4.1.66). Catalysed by lysyl hydroxylase/galactosyltransferase/glucosyltransferase: PLOD3.
UDP-N-acetyl-D-galactosamine + [Protein]-L-serine <=> UDP + Tn antigen (R05907, EC 2.4.1.41). Catalysed by polypeptide N-acetylgalactosaminyltransferase: GALNT15 (127538002), 127539320, 127539321, 127539322, 127539323, 127539324, GALNTL6 (127539738), GALNT7 (127540918), GALNT18 (127541046), GALNT12 (127541448), GALNT1 (127543568), GALNT9 (127545355), GALNT14 (127548627), GALNT16 (127549675), GALNT10 (127550120), GALNT3 (127554594), GALNT5 (127554642), GALNT13 (127554649), GALNT17 (127558736), GALNT2 (127559676), GALNT11 (127564251), 127564957.
UDP-D-galactose + Tn antigen <=> UDP + Thomsen-Friedenreich antigen (R05908, EC 2.4.1.122). Catalysed by glycoprotein-N-acetylgalactosamine 3-beta-galactosyltransferase: C1GALT1 (127563972); C1GALT1-specific chaperone 1: C1GALT1C1 (127543031).
Dolichyl phosphate D-mannose + [Protein]-L-serine <=> Dolichyl phosphate + G13027 (R07620, EC 2.4.1.109). Catalysed by dolichyl-phosphate-mannose-protein mannosyltransferase: POMT2 (127549462), POMT1 (127550914).
UDP-D-xylose + G13051 <=> UDP + G03532 (R09290, EC 2.4.2.42). Catalysed by UDP-D-xylose:beta-D-glucoside alpha-1,3-D-xylosyltransferase: GXYLT2 (127551269), GXYLT1 (127564378).
GDP-L-fucose + [Protein]-L-serine <=> GDP + G13052 (R09295, EC 2.4.1.221). Catalysed by peptide-O-fucosyltransferase: POFUT1 (127550449), POFUT2 (127562536).
UDP-N-acetyl-D-glucosamine + G13052 <=> UDP + G13053 (R09296, EC 2.4.1.222). Catalysed by fringe: MFNG (127538201), RFNG (127560603), LFNG (127563813).
CMP-N-acetylneuraminate + G13054 <=> CMP + G05914 (R09297, EC 2.4.3.6). Catalysed by N-acetyllactosaminide alpha-2,3-sialyltransferase (sialyltransferase 6): ST3GAL3 (127563442).
CMP-N-acetylneuraminate + G13054 <=> CMP + G10982 (R09298, EC 2.4.3.1). Catalysed by beta-galactoside alpha-2,6-sialyltransferase (sialyltransferase 1): ST6GAL1 (127558611); beta-galactoside alpha-2,6-sialyltransferase (sialyltransferase 2): ST6GAL2 (127553524).
UDP-D-galactose + G13053 <=> UDP + G13054 (R09299, EC 2.4.1.-). Catalysed by beta-1,4-galactosyltransferase 1: B4GALT1 (127561996); beta-1,4-galactosyltransferase 2: B4GALT2 (127563438); beta-1,4-galactosyltransferase 3: 127558204, B4GALT3 (127562483).
UDP-N-acetyl-D-glucosamine + [Protein]-L-serine <=> UDP + G12573 (R09304, EC 2.4.1.255). Catalysed by protein O-GlcNAc transferase: OGT (127542687); EGF domain-specific O-GlcNAc transferase: EOGT (127551089).
UDP-D-glucose + [Protein]-L-serine <=> UDP + G13051 (R09315, EC 2.4.1.376). Catalysed by EGF-domain serine glucosyl/xylosyltransferase: POGLUT1 (127554103).
UDP-D-glucose + G13052 <=> UDP + G10981 (R09316, EC 2.4.1.-). Catalysed by UDP-glucose:O-linked fucose beta-1,3-glucosyltransferase: B3GLCT (127554689).
UDP-D-xylose + G03532 <=> UDP + G10913 (R12637, EC 2.4.2.62). Catalysed by xylosyl alpha-1,3-xylosyltransferase: XXYLT1 (127554182).

Other genes on the map:
POFUT3 (127539791): alpha-(1,3)-fucosyltransferase 10 [K09669; EC 2.4.1.221]
POFUT4 (127551912): peptide-O-fucosyltransferase [K11257; EC 2.4.1.221]
